# Amino acid metabolism > amino acid degradation > proline > delta-1-pyrroline-5-carboxylate dehydrogenase

Organism: Lotus japonicus
Source: MapMan bin assignment (MapMan store resource 543)

Genes assigned to this bin (1):
- lotjagi4g1v0247100

Identifier: 4.6.3.2
Parent bin: Amino acid metabolism > amino acid degradation > proline
